# DNA damage response > DNA repair polymerase activities > DNA polymerase (REV1)

Organism: Quercus lobata
Source: MapMan bin assignment (PLAZA 5.0)

Genes assigned to this bin (1):
- QL11p033063

Identifier: 14.2.5
Parent bin: DNA damage response > DNA repair polymerase activities
